Cobalamine/B12 biosynthesis in Mangrovivirga cuniculi R1DC9

Genome GCF_005166025.1 (Bacteroidota); 2 of 24 orthologous groups present.

- CysG, Uroporphyrinogen-III C-methyltransferase (COG0007; EC 2.1.1.107): DCC35_RS15070 (WP_137091588.1, 250 aa)
- PduO, Cob(II)alamin adenosyltransferase (COG2096; EC 2.5.1.17): DCC35_RS17905 (WP_137092092.1, 182 aa)
Not found in this genome: CobF (COG2243), CobJ (COG1010), CobM (COG2875), CobK (COG2099), CobL (COG2241), CobL (COG2242), CobH (COG2082), CobB (COG1797), CobN (COG1429), CobT2 (COG4547), BtuR (COG2109), CobQ (COG1492), CbiB (COG1270), CobY (COG2266), CobU (COG2087), CobS (COG0368), CbiK (COG4822), SirB (COG2138), CbiG (COG2073), CbiD (COG1903), CobT (COG2038), CbiZ (COG1865)
